Gluconeogenesis in Granulicella tundricola MP5ACTX9

Genome GCF_000178975.2 (Acidobacteriota); 3 of 6 orthologous groups present.

- PckG, Phosphoenolpyruvate carboxykinase, GTP-dependent (COG1274; EC 4.1.1.32): ACIX9_RS13420 (WP_013581030.1, 617 aa)
  oxaloacetate + GTP = phosphoenolpyruvate + GDP + CO2
- Fbp, Fructose-1,6-bisphosphatase (COG0158; EC 3.1.3.11): ACIX9_RS05650 (WP_013579514.1, 325 aa)
  beta-D-fructose 1,6-bisphosphate + H2O = beta-D-fructose 6-phosphate + phosphate
- SuhB, Archaeal fructose-1,6-bisphosphatase (COG0483; EC 3.1.3.11): ACIX9_RS13120 (WP_013580969.1, 291 aa)
  beta-D-fructose 1,6-bisphosphate + H2O = beta-D-fructose 6-phosphate + phosphate
Not found in this genome: PpsA (COG0574), PckA (COG1866), FbpC (COG3855)
